Protein neddylation in Nannospalax galili

Class: Protein modification. Proteins placed by automatic annotation (unreviewed entries).

Other members. Genes: Nae1 (A0A8C6RMN6), Uba3 (A0A8C6RXH2)
